Organism: Durio zibethinus
Source: MapMan bin assignment (PLAZA 5.0)

Genes assigned to this bin (1):
- Duzib114G0502

MapMan bin: External stimuli response > symbiont > symbiosis signalling pathway > CCaMK-IPD3 kinase complex > component CCaMK
Identifier: 26.10.1.5.1
Parent bin: External stimuli response > symbiont > symbiosis signalling pathway > CCaMK-IPD3 kinase complex
